Molybdopterin biosynthesis in Hebeloma cylindrosporum

Class: Cofactor biosynthesis. Proteins placed by automatic annotation (unreviewed entries).

Member: molybdopterin molybdotransferase (EC 2.10.1.1); molybdopterin adenylyltransferase (EC 2.7.7.75). Genes: M413DRAFT_32010 (A0A0C3BXH7)
  adenylyl-molybdopterin + molybdate = Mo-molybdopterin + AMP + H(+) [RHEA:35047]
  molybdopterin + ATP + H(+) = adenylyl-molybdopterin + diphosphate [RHEA:31331]
Member: cyclic pyranopterin monophosphate synthase (EC 4.6.1.17); GTP 3',8-cyclase (EC 4.1.99.22). Genes: M413DRAFT_200931 (A0A0C2YC86)
  (8S)-3',8-cyclo-7,8-dihydroguanosine 5'-triphosphate = cyclic pyranopterin phosphate + diphosphate [RHEA:49580]
  GTP + AH2 + S-adenosyl-L-methionine = (8S)-3',8-cyclo-7,8-dihydroguanosine 5'-triphosphate + 5'-deoxyadenosine + L-methionine + A + H(+) [RHEA:49576]
